Protein biosynthesis > ribosome biogenesis > large ribosomal subunit (LSU) > LSU processome > pre-60S ribosomal subunit nuclear export > NOC export complexes
Oryza sativa ssp. japonica, MapMan bin assignment (PLAZA 5.0)

Identifier: 17.1.2.2.2.1
Parent bin: Protein biosynthesis > ribosome biogenesis > large ribosomal subunit (LSU) > LSU processome > pre-60S ribosomal subunit nuclear export
Child terms with annotated genes: Protein biosynthesis > ribosome biogenesis > large ribosomal subunit (LSU) > LSU processome > pre-60S ribosomal subunit nuclear export > NOC export complexes > component NOC1/SWA2 (1); Protein biosynthesis > ribosome biogenesis > large ribosomal subunit (LSU) > LSU processome > pre-60S ribosomal subunit nuclear export > NOC export complexes > component NOC2 (2); Protein biosynthesis > ribosome biogenesis > large ribosomal subunit (LSU) > LSU processome > pre-60S ribosomal subunit nuclear export > NOC export complexes > component NOC3 (1)

Protein biosynthesis > ribosome biogenesis > large ribosomal subunit (LSU) > LSU processome > pre-60S ribosomal subunit nuclear export > NOC export complexes > component NOC1/SWA2 (1):
- LOC4346414 (protein SLOW WALKER 2)

Protein biosynthesis > ribosome biogenesis > large ribosomal subunit (LSU) > LSU processome > pre-60S ribosomal subunit nuclear export > NOC export complexes > component NOC2 (2):
LOC4349000 LOC4351580

Protein biosynthesis > ribosome biogenesis > large ribosomal subunit (LSU) > LSU processome > pre-60S ribosomal subunit nuclear export > NOC export complexes > component NOC3 (1):
- LOC4341106 (nucleolar complex-associated protein 3)
